MapMan bin: Phytohormone action > strigolactone > biosynthesis > monooxygenase (MAX1)
Species: Calamus simplicifolius
Database: MapMan bin assignment (PLAZA 5.0)
Identifier: 11.9.1.4
Parent bin: Phytohormone action > strigolactone > biosynthesis

Genes assigned to this bin (2):
- CALSI_Maker00034159
- CALSI_Maker00034146
